Organism: Sinocyclocheilus grahami. Proteins placed by automatic annotation (unreviewed entries).

Sub-pathway: phosphatidylethanolamine from CDP-diacylglycerol
Step 2 of 2: phosphatidylserine decarboxylase (EC 4.1.1.65). Genes: LOC107566904 (A0A672LVS1)
  a 1,2-diacyl-sn-glycero-3-phospho-L-serine + H(+) = a 1,2-diacyl-sn-glycero-3-phosphoethanolamine + CO2 [RHEA:20828]

Not placed at a step:
Other members. Genes: LOC107556606 (A0A672M4G3), LOC107586950 (A0A672NR95), pcyt2 (A0A672Q5B2), LOC107555076 (A0A672Q6Z8)

Pathway: phosphatidylethanolamine biosynthesis (phospholipid metabolism) in Sinocyclocheilus grahami.
